# Purine metabolism - Mycoplasmopsis agalactiae PG2
KEGG pathway maa00230
Organism: Mycoplasmopsis agalactiae PG2 (Prokaryotes > Bacteria > Mycoplasmatota > Mycoplasmopsis)
The steps and any description are KEGG's general ones. This genome's genes are matched to them by orthology.
Class: Metabolism > Nucleotide metabolism

[Reactions]
- Inosine <=> Hypoxanthine. Inosine + Orthophosphate <=> Hypoxanthine + alpha-D-Ribose 1-phosphate (R01863, EC 2.4.2.1). Catalysed by purine-nucleoside phosphorylase: deoD (MAG4180), deoD (MAG5110).
- AMP <=> ADP. ATP + AMP <=> 2 ADP (R00127, EC 2.7.4.3). Catalysed by adenylate kinase: adk (MAG5250).
- GMP <=> GDP. ATP + GMP <=> ADP + GDP (R00332, EC 2.7.4.8). Catalysed by guanylate kinase: gmk (MAG2100).
- Guanosine <=> Guanine. Guanosine + Orthophosphate <=> Guanine + alpha-D-Ribose 1-phosphate (R02147, EC 2.4.2.1). Catalysed by purine-nucleoside phosphorylase: deoD.
- D-Ribose 5-phosphate => 5-Phospho-alpha-D-ribose 1-diphosphate. ATP + D-Ribose 5-phosphate <=> AMP + 5-Phospho-alpha-D-ribose 1-diphosphate (R01049, EC 2.7.6.1). Catalysed by ribose-phosphate pyrophosphokinase: prs (MAG1870).
- 1-(5'-Phosphoribosyl)-5-amino-4-imidazolecarboxamide <=> 5-Amino-4-imidazolecarboxyamide. 1-(5'-Phosphoribosyl)-5-amino-4-imidazolecarboxamide + Diphosphate <=> 5-Amino-4-imidazolecarboxyamide + 5-Phospho-alpha-D-ribose 1-diphosphate (R04378, EC 2.4.2.7). Catalysed by adenine phosphoribosyltransferase: apt (MAG6960).
- Hypoxanthine => IMP. IMP + Diphosphate <=> Hypoxanthine + 5-Phospho-alpha-D-ribose 1-diphosphate (R01132, EC 2.4.2.8). Catalysed by hypoxanthine phosphoribosyltransferase: hpt (MAG3840).
- Adenine <=> Deoxyadenosine. Deoxyadenosine + Orthophosphate <=> Adenine + 2-Deoxy-D-ribose 1-phosphate (R02557, EC 2.4.2.1). Catalysed by purine-nucleoside phosphorylase: deoD.
- dAMP <=> dADP. ATP + dAMP <=> ADP + dADP (R01547, EC 2.7.4.3). Catalysed by adenylate kinase: adk.
- Deoxyinosine <=> Hypoxanthine. Deoxyinosine + Orthophosphate <=> Hypoxanthine + 2-Deoxy-D-ribose 1-phosphate (R02748, EC 2.4.2.1). Catalysed by purine-nucleoside phosphorylase: deoD.
- AMP <=> Adenine. AMP + Diphosphate <=> Adenine + 5-Phospho-alpha-D-ribose 1-diphosphate (R00190, EC 2.4.2.7). Catalysed by adenine phosphoribosyltransferase: apt.
- Adenosine <=> Adenine. Adenosine + Orthophosphate <=> Adenine + alpha-D-Ribose 1-phosphate (R01561, EC 2.4.2.1). Catalysed by purine-nucleoside phosphorylase: deoD.
- Xanthine => Xanthosine 5'-phosphate. Xanthosine 5'-phosphate + Diphosphate <=> Xanthine + 5-Phospho-alpha-D-ribose 1-diphosphate (R02142, EC 2.4.2.8). Catalysed by hypoxanthine phosphoribosyltransferase: hpt.
- Xanthosine <=> Xanthine. Xanthosine + Orthophosphate <=> Xanthine + alpha-D-Ribose 1-phosphate (R02297, EC 2.4.2.1). Catalysed by purine-nucleoside phosphorylase: deoD.
- Guanine => GMP. GMP + Diphosphate <=> Guanine + 5-Phospho-alpha-D-ribose 1-diphosphate (R01229, EC 2.4.2.8). Catalysed by hypoxanthine phosphoribosyltransferase: hpt.
- dGMP <=> dGDP. ATP + dGMP <=> ADP + dGDP (R02090, EC 2.7.4.8). Catalysed by guanylate kinase: gmk.
- dZMP => dZDP. dZMP + ATP <=> dZDP + ADP (R12852, EC 2.7.4.8). Catalysed by guanylate kinase: gmk.
- Deoxyguanosine <=> Guanine. Deoxyguanosine + Orthophosphate <=> Guanine + 2-Deoxy-D-ribose 1-phosphate (R01969, EC 2.4.2.1). Catalysed by purine-nucleoside phosphorylase: deoD.
- alpha-D-Ribose 1-phosphate <=> D-Ribose 5-phosphate (R01057, EC 5.4.2.2, 5.4.2.7). Catalysed by phosphoglucomutase: MAG4650; phosphopentomutase: deoB (MAG2800).
- 2',3'-Cyclic AMP => 3'-AMP. 2',3'-Cyclic AMP + H2O <=> 3'-AMP (R03537, EC 3.1.4.16). Catalysed by 2',3'-cyclic-nucleotide 2'-phosphodiesterase: MAG5510.
- 2',3'-Cyclic GMP => Guanosine 3'-phosphate. 2',3'-Cyclic GMP + H2O <=> Guanosine 3'-phosphate (R05135, EC 3.1.4.16). Catalysed by 2',3'-cyclic-nucleotide 2'-phosphodiesterase: MAG5510.

[Modules complete in this genome]
- PRPP biosynthesis, ribose-5P => PRPP (M00005)
